# Clk1
Organism: Mus musculus (translated from human by orthology)
Modification: phosphorylation
Evidence: text mining, prediction, high-throughput screens or automatic expansion of pathway diagrams; not curated as such by hand; the effect may be indirect
Protein name: Dual specificity protein kinase CLK1

Proteins and sites reported downstream:
- BC005624: Ser15 [KEA; PMID 17570479]
- Lbr: Ser78 [KEA; PMID 17570479]
- Mdm4: Ser341 [PhosphoNetworks]; Ser402 [PhosphoNetworks]
- Ppp1r13l: Ser102 [PhosphoNetworks]; Thr340 [PhosphoNetworks]
- Snrnp70: Ser266 [PhosphoNetworks]; Ser268 [PhosphoNetworks]; Ser369 [PhosphoNetworks]
- Srsf1: Ser201 [PhosphoNetworks]; Ser205 [PhosphoNetworks]; Ser225 [PhosphoNetworks]; Ser227 [PhosphoNetworks]; Ser244 [PhosphoNetworks]
- Srsf5: Ser247 [Sparser; PMID 33849617]; Ser250 [Sparser; PMID 33849617]
- Srsf6: Ser259 [PhosphoNetworks]; Ser261 [PhosphoNetworks]; Ser263 [PhosphoNetworks]; Ser265 [PhosphoNetworks]; Ser295 [PhosphoNetworks]; Ser297 [PhosphoNetworks]; Ser299 [PhosphoNetworks]; Ser301 [PhosphoNetworks]; Ser303 [PhosphoNetworks]; Ser316 [PhosphoNetworks]; Ser323 [PhosphoNetworks]; Ser325 [PhosphoNetworks]
- Trim28: Ser46 [PhosphoNetworks]; Ser440 [PhosphoNetworks]; Ser473 [PhosphoNetworks]; Ser596 [PhosphoNetworks]; Ser598 [PhosphoNetworks]; Ser600 [PhosphoNetworks]; Ser683 [PhosphoNetworks]